Organism: Bifiguratus adelaidae. Proteins placed by automatic annotation (unreviewed entries).

Sub-pathway: acetoacetate from (S)-3-hydroxy-3-methylglutaryl-CoA
Step 1 of 1: hydroxymethylglutaryl-CoA lyase (EC 4.1.3.4). Genes: BZG36_03974 (A0A261XXQ5)
  (3S)-3-hydroxy-3-methylglutaryl-CoA = acetoacetate + acetyl-CoA [RHEA:24404]

Pathway: (S)-3-hydroxy-3-methylglutaryl-CoA degradation (metabolic intermediate metabolism) in Bifiguratus adelaidae.
